Aliivibrio_sp__A11_bc57__testmultiplegenomes_RAST_fbamodel_SEED_model (TheMEMOLab/SalmonMicrobialGenomeAtlas_SMGA), a genome-scale metabolic model of Aliivibrio sp.: subsystems with one or two reactions
The model file names no subsystems; reactions are grouped by the subsystem or pathway that their identifiers have in BiGG, VMH, KEGG or MetaCyc, so a group may be only a fragment of its pathway.

glycerol-3-phosphate to cytochrome bo oxidase electron transfer
1. sn glycerol 3 phosphate ubiquinone 8 oxidoreductase, EC 1.1.5.3, 1.1.99.5
   Glycerol-3-phosphate + Ubiquinone-8 → Glycerone-phosphate + Ubiquinol-8  (cytosol_0)
   Genes: Aliivibrio_sp._A11_bc57__testmultiplegenomes.RAST.CDS.3281 or Aliivibrio_sp._A11_bc57__testmultiplegenomes.RAST.CDS.3288 or (Aliivibrio_sp._A11_bc57__testmultiplegenomes.RAST.CDS.3290 and Aliivibrio_sp._A11_bc57__testmultiplegenomes.RAST.CDS.3289)
2. anaerobic glycerol 3 phosphate dehydrogenase, EC 1.1.5.3, 1.1.99.5
   Glycerol-3-phosphate + 2-Demethylmenaquinone 8 → Glycerone-phosphate + 2-Demethylmenaquinol 8  (cytosol_0)
   Genes: Aliivibrio_sp._A11_bc57__testmultiplegenomes.RAST.CDS.3281 or (Aliivibrio_sp._A11_bc57__testmultiplegenomes.RAST.CDS.3290 and Aliivibrio_sp._A11_bc57__testmultiplegenomes.RAST.CDS.3289)

(aminomethyl)phosphonate degradation
1. diphosphate phosphohydrolase, EC 3.6.1.1
   H2O + PPi → 2 Phosphate + H+  (cytosol_0)
   Genes: Aliivibrio_sp._A11_bc57__testmultiplegenomes.RAST.CDS.3542

Taurine and hypotaurine metabolism
1. ATP:acetate phosphotransferase, EC 2.7.2.1, 2.7.2.15
   ATP + Acetate ⇌ ADP + Acetylphosphate  (cytosol_0)
   Genes: Aliivibrio_sp._A11_bc57__testmultiplegenomes.RAST.CDS.3949 or Aliivibrio_sp._A11_bc57__testmultiplegenomes.RAST.CDS.1404
2. acetyl CoA phosphate acetyltransferase, EC 2.3.1.8
   Phosphate + Acetyl-CoA ⇌ CoA + Acetylphosphate  (cytosol_0)
   Genes: Aliivibrio_sp._A11_bc57__testmultiplegenomes.RAST.CDS.1405

glycerol degradation I
1. glycerol transport in/out via diffusion reversible
   Glycerol [cytosol_0] ⇌ Glycerol [extracellular_0]
   Genes: Aliivibrio_sp._A11_bc57__testmultiplegenomes.RAST.CDS.3278

Carbon fixation pathways in prokaryotes
1. propanoyl CoA NADP plus 2 oxidoreductase, EC 1.3.1.-, 1.3.1.84
   NADPH + Acrylyl-CoA ⇌ NADP + Propionyl-CoA  (cytosol_0)
   Genes: Aliivibrio_sp._A11_bc57__testmultiplegenomes.RAST.CDS.2237
2. Succinate:(acceptor) oxidoreductase, EC 1.3.99.1
   FAD + Succinate + H+ → Fumarate + FADH2  (cytosol_0)
   Genes: Aliivibrio_sp._A11_bc57__testmultiplegenomes.RAST.CDS.1421 or Aliivibrio_sp._A11_bc57__testmultiplegenomes.RAST.CDS.1422 or Aliivibrio_sp._A11_bc57__testmultiplegenomes.RAST.CDS.2480 or Aliivibrio_sp._A11_bc57__testmultiplegenomes.RAST.CDS.2479

superoxide radicals degradation
1. Superoxide:superoxide oxidoreductase, EC 1.15.1.1
   O2 + H2O2 → 2 H+ + 2 O2-  (cytosol_0)
   Genes: Aliivibrio_sp._A11_bc57__testmultiplegenomes.RAST.CDS.1312

ATP biosynthesis
1. F1 ATPase, EC 3.6.3.14, 7.1.2.2
   ADP [cytosol_0] + Phosphate [cytosol_0] + 4 H+ [extracellular_0] ⇌ H2O [cytosol_0] + ATP [cytosol_0] + 3 H+ [cytosol_0]
   Genes: Aliivibrio_sp._A11_bc57__testmultiplegenomes.RAST.CDS.2267 or Aliivibrio_sp._A11_bc57__testmultiplegenomes.RAST.CDS.2266 or (Aliivibrio_sp._A11_bc57__testmultiplegenomes.RAST.CDS.2271 and Aliivibrio_sp._A11_bc57__testmultiplegenomes.RAST.CDS.2268 and Aliivibrio_sp._A11_bc57__testmultiplegenomes.RAST.CDS.2272 and Aliivibrio_sp._A11_bc57__testmultiplegenomes.RAST.CDS.2269 and Aliivibrio_sp._A11_bc57__testmultiplegenomes.RAST.CDS.2270 and Aliivibrio_sp._A11_bc57__testmultiplegenomes.RAST.CDS.2264) or Aliivibrio_sp._A11_bc57__testmultiplegenomes.RAST.CDS.2265

superpathway of methylglyoxal degradation
1. D-lactate dehydrogenase, EC 1.1.-.-, 1.1.2.4, 1.1.5.-
   D-Lactate + Ubiquinone-8 → Pyruvate + Ubiquinol-8  (cytosol_0)
   Genes: Aliivibrio_sp._A11_bc57__testmultiplegenomes.RAST.CDS.1176

aerobic respiration I (cytochrome c)
1. dihydronicotinamide adenine dinucleotide coenzyme Q reductase, EC 1.6.5.2, 1.6.5.3, 1.6.5.9
   NADH + H+ + Ubiquinone-8 → NAD + Ubiquinol-8  (cytosol_0)
   Genes: (Aliivibrio_sp._A11_bc57__testmultiplegenomes.RAST.CDS.1062 or Aliivibrio_sp._A11_bc57__testmultiplegenomes.RAST.CDS.2455 or Aliivibrio_sp._A11_bc57__testmultiplegenomes.RAST.CDS.2763) or Aliivibrio_sp._A11_bc57__testmultiplegenomes.RAST.CDS.1239 or Aliivibrio_sp._A11_bc57__testmultiplegenomes.RAST.CDS.2971
2. fumarate reductase complex ie FRD involved in anaerobic respiration repressed in aerobic respiration, EC 1.3.5.1, 1.3.99.1
   Succinate + Ubiquinone-8 → Fumarate + Ubiquinol-8  (cytosol_0)
   Genes: Aliivibrio_sp._A11_bc57__testmultiplegenomes.RAST.CDS.2482 or (Aliivibrio_sp._A11_bc57__testmultiplegenomes.RAST.CDS.2479 and Aliivibrio_sp._A11_bc57__testmultiplegenomes.RAST.CDS.1421 and Aliivibrio_sp._A11_bc57__testmultiplegenomes.RAST.CDS.1422 and Aliivibrio_sp._A11_bc57__testmultiplegenomes.RAST.CDS.2480) or Aliivibrio_sp._A11_bc57__testmultiplegenomes.RAST.CDS.1419 or Aliivibrio_sp._A11_bc57__testmultiplegenomes.RAST.CDS.1420 or Aliivibrio_sp._A11_bc57__testmultiplegenomes.RAST.CDS.2481

sedoheptulose bisphosphate bypass
1. ATP:Sedoheptulose 7-phosphate 1-phosphotransferase, EC 2.7.1.11
   ATP + Sedoheptulose7-phosphate → ADP + H+ + Sedoheptulose 1,7-bisphosphate  (cytosol_0)
   Genes: Aliivibrio_sp._A11_bc57__testmultiplegenomes.RAST.CDS.2476

pentose phosphate pathway (oxidative branch) I
1. D glucose 6 phosphate NADP plus 1 oxidoreductase, EC 1.1.1.363, 1.1.1.49
   NADP + D-glucose-6-phosphate → NADPH + H+ + 6-phospho-D-glucono-1-5-lactone  (cytosol_0)
   Genes: Aliivibrio_sp._A11_bc57__testmultiplegenomes.RAST.CDS.3590

methanogenesis from H2 and CO2
1. rxn46184_c0, EC 1.2.7.12
   H2O + Formyl-methanofurans + 2 Oxidizedferredoxin ⇌ CO2 + H+ + Methanofurans + 2 Reducedferredoxin  (cytosol_0)
   Genes: Aliivibrio_sp._A11_bc57__testmultiplegenomes.RAST.CDS.16 or Aliivibrio_sp._A11_bc57__testmultiplegenomes.RAST.CDS.406

Biosynthesis of siderophore group nonribosomal peptides
1. Isochorismate pyruvate-hydrolase, EC 3.3.2.1
   H2O + Isochorismate → Pyruvate + 2,3-Dihydroxy-2,3-dihydrobenzoate  (cytosol_0)
   Genes: Aliivibrio_sp._A11_bc57__testmultiplegenomes.RAST.CDS.3108

S-adenosyl-L-methionine cycle I
1. S ribosylhomocysteine lyase, EC 4.4.1.21
   S-Ribosylhomocysteine → Homocysteine + 4-5-dihydroxy-2-3-pentanedione  (cytosol_0)
   Genes: Aliivibrio_sp._A11_bc57__testmultiplegenomes.RAST.CDS.1704

Pentose and glucuronate interconversions
1. UTP:alpha-D-glucose-1-phosphate uridylyltransferase, EC 2.7.7.9
   UTP + Glucose-1-phosphate → PPi + UDP-glucose  (cytosol_0)
   Genes: Aliivibrio_sp._A11_bc57__testmultiplegenomes.RAST.CDS.1925
2. UDP glucose NAD plus 6 oxidoreductase, EC 1.1.1.22
   H2O + 2 NAD + UDP-glucose ⇌ 2 NADH + 3 H+ + UDPglucuronate  (cytosol_0)
   Genes: Aliivibrio_sp._A11_bc57__testmultiplegenomes.RAST.CDS.2076

superpathway of (Kdo)2-lipid A biosynthesis
1. D arabinose 5 phosphate aldose ketose isomerase, EC 5.3.1.13
   D-Arabinose5-phosphate ⇌ D-Ribulose5-phosphate  (cytosol_0)
   Genes: Aliivibrio_sp._A11_bc57__testmultiplegenomes.RAST.CDS.1875

Tyrosine metabolism
1. rxn01203, EC 4.1.2.-
   2,4-Dihydroxyhept-2-enedioate → Pyruvate + 4-Oxobutanoate  (cytosol_0)
   Genes: Aliivibrio_sp._A11_bc57__testmultiplegenomes.RAST.CDS.4097
2. 5 Carboxymethyl 2 hydroxymuconate delta2 delta4 2 oxo delta3 isomerase, EC 5.3.3.10
   5-Carboxymethyl-2-hydroxymuconate ⇌ 5-Carboxy-2-oxohept-3-enedioate  (cytosol_0)
   Genes: Aliivibrio_sp._A11_bc57__testmultiplegenomes.RAST.CDS.2066

Lipid A-core biosynthesis (E. coli K-12)
1. heptosyltransferase I (LPS core synthesis), EC 2.4.-.-
   3 H+ + kdo2-lipid a + ADP-L-glycero-D-manno-heptose ⇌ ADP + heptosyl-kdo2-lipidA  (cytosol_0)
   Genes: Aliivibrio_sp._A11_bc57__testmultiplegenomes.RAST.CDS.2125
2. heptosyltransferase II (LPS core synthesis), EC 2.-.-.-
   ADP-L-glycero-D-manno-heptose + heptosyl-kdo2-lipidA ⇌ ADP + heptosyl-heptosyl-kdo2-lipidA  (cytosol_0)
   Genes: Aliivibrio_sp._A11_bc57__testmultiplegenomes.RAST.CDS.2118

spermine and spermidine degradation I
1. Spermidine acetyltransferase, EC 2.3.1.57
   Acetyl-CoA + Spermidine → CoA + H+ + N1-Acetylspermidine  (cytosol_0)
   Genes: Aliivibrio_sp._A11_bc57__testmultiplegenomes.RAST.CDS.3454

Inositol phosphate metabolism
1. 1D myo Inositol 1 phosphate phosphohydrolase, EC 3.1.3.25
   H2O + Inositol 1-phosphate → Phosphate + L-Inositol  (cytosol_0)
   Genes: Aliivibrio_sp._A11_bc57__testmultiplegenomes.RAST.CDS.1644
2. 1D myo Inositol 4 phosphate phosphohydrolase, EC 3.1.3.25
   H2O + Inositol 4-phosphate → Phosphate + L-Inositol  (cytosol_0)
   Genes: Aliivibrio_sp._A11_bc57__testmultiplegenomes.RAST.CDS.1644

sporopollenin precursors biosynthesis
1. lauroyl CoA hydrolase, EC 3.1.2.2
   H2O + Lauroyl-CoA → CoA + H+ + ddca  (cytosol_0)
   Genes: Aliivibrio_sp._A11_bc57__testmultiplegenomes.RAST.CDS.493

Cyanoamino acid metabolism
1. (5-Glutamyl)-peptide:amino-acid 5-glutamyltransferase, EC 2.3.2.2
   L-Glutamate + L-3-Cyanoalanine ⇌ H2O + gamma-Glutamyl-beta-cyanoalanine  (cytosol_0)
   Genes: Aliivibrio_sp._A11_bc57__testmultiplegenomes.RAST.CDS.2884

Phosphonate and phosphinate metabolism
1. (2-Aminoethyl)phosphonate:pyruvate aminotransferase, EC 2.6.1.37
   Pyruvate + Ciliatine ⇌ L-Alanine + Phosphonoacetaldehyde  (cytosol_0)
   Genes: Aliivibrio_sp._A11_bc57__testmultiplegenomes.RAST.CDS.3989
2. 2-Phosphonoacetaldehyde phosphonohydrolase, EC 3.11.1.1
   H2O + Phosphonoacetaldehyde → Phosphate + H+ + Acetaldehyde  (cytosol_0)
   Genes: Aliivibrio_sp._A11_bc57__testmultiplegenomes.RAST.CDS.3991

L-lysine biosynthesis I
1. L Aspartate 4 semialdehyde hydro lyase adding pyruvate and cyclizing, EC 4.2.1.52
   Pyruvate + L-Aspartate4-semialdehyde → 2 H2O + H+ + Dihydrodipicolinate  (cytosol_0)
   Genes: Aliivibrio_sp._A11_bc57__testmultiplegenomes.RAST.CDS.86

superpathway of phospholipid biosynthesis I (bacteria)
1. acyl CoA sn glycerol 3 phosphate 1 O acyltransferase, EC 2.3.1.15
   Glycerol-3-phosphate + strcoa → CoA + 1-octadecanoyl-sn-glycerol 3-phosphate  (cytosol_0)
   Genes: Aliivibrio_sp._A11_bc57__testmultiplegenomes.RAST.CDS.2383

Aminobenzoate degradation
1. Acylamide aminohydrolase, EC 3.5.1.4
   H2O + Benzamide → NH3 + Benzoate  (cytosol_0)
   Genes: Aliivibrio_sp._A11_bc57__testmultiplegenomes.RAST.CDS.1889
2. 4-Nitrophenyl phosphate phosphohydrolase, EC 3.1.3.1, 3.1.3.2, 3.1.3.41
   H2O + 4-Nitrophenyl phosphate → Phosphate + PNP  (cytosol_0)
   Genes: Aliivibrio_sp._A11_bc57__testmultiplegenomes.RAST.CDS.718

Lipoic acid metabolism
1. ATP:lipoate adenylyltransferase, EC 2.7.7.63
   ATP + Lipoate → PPi + Lipoyl-AMP  (cytosol_0)
   Genes: Aliivibrio_sp._A11_bc57__testmultiplegenomes.RAST.CDS.405
2. ATP:lipoate adenylyltransferase, EC 2.7.7.63
   ATP + (R)-Lipoic acid → PPi + Lipoyl-AMP  (cytosol_0)
   Genes: Aliivibrio_sp._A11_bc57__testmultiplegenomes.RAST.CDS.405

rubber biosynthesis
1. Farnesyl diphosphate Isopentenyl diphosphate farnesyl cistransferase, EC 2.5.1.-
   Isopentenyldiphosphate + Farnesyldiphosphate → PPi + H+ + trans,trans,cis-Geranylgeranyl diphosphate  (cytosol_0)
   Genes: Aliivibrio_sp._A11_bc57__testmultiplegenomes.RAST.CDS.46

glycerol degradation V
1. Phosphoenolpyruvate:glycerone phosphotransferase, EC 2.7.1.121
   Phosphoenolpyruvate + Glycerone ⇌ Pyruvate + Glycerone-phosphate  (cytosol_0)
   Genes: Aliivibrio_sp._A11_bc57__testmultiplegenomes.RAST.CDS.108

formaldehyde oxidation II (glutathione-dependent)
1. S-(hydroxymethyl)glutathione:NADP+ oxidoreductase, EC 1.1.1.284
   NADP + S-(Hydroxymethyl)glutathione ⇌ NADPH + H+ + S-Formylglutathione  (cytosol_0)
   Genes: Aliivibrio_sp._A11_bc57__testmultiplegenomes.RAST.CDS.1613 or Aliivibrio_sp._A11_bc57__testmultiplegenomes.RAST.CDS.1610

heterolactic fermentation
1. rxn11040, EC 1.1.1.343, 1.1.1.44
   NAD + 6-Phospho-D-gluconate → NADH + CO2 + D-Ribulose5-phosphate  (cytosol_0)
   Genes: Aliivibrio_sp._A11_bc57__testmultiplegenomes.RAST.CDS.3592

adenosylcobalamin biosynthesis II (aerobic)
1. S-adenosyl-L-methionine:uroporphyrinogen-III C-methyltransferase, EC 2.1.1.107
   S-Adenosyl-L-methionine + UroporphyrinogenIII ⇌ S-Adenosyl-homocysteine + H+ + Precorrin 1  (cytosol_0)
   Genes: Aliivibrio_sp._A11_bc57__testmultiplegenomes.RAST.CDS.1468
2. S-adenosyl-L-methionine:precorrin-1 C-methyltransferase, EC 2.1.1.107
   S-Adenosyl-L-methionine + Precorrin 1 ⇌ S-Adenosyl-homocysteine + Precorrin 2  (cytosol_0)
   Genes: Aliivibrio_sp._A11_bc57__testmultiplegenomes.RAST.CDS.1468

D-Alanine metabolism
1. alanine racemase, EC 5.1.1.1
   L-Alanine ⇌ D-Alanine  (cytosol_0)
   Genes: (Aliivibrio_sp._A11_bc57__testmultiplegenomes.RAST.CDS.1977 or Aliivibrio_sp._A11_bc57__testmultiplegenomes.RAST.CDS.2087) or Aliivibrio_sp._A11_bc57__testmultiplegenomes.RAST.CDS.523
2. D-AlanineD-Alanine ligase (ADP-forming), EC 6.3.2.4
   ATP + 2 D-Alanine → ADP + Phosphate + H+ + Ala-Ala  (cytosol_0)
   Genes: Aliivibrio_sp._A11_bc57__testmultiplegenomes.RAST.CDS.3659

Butanoate metabolism
1. Acetoacetate:CoA ligase (AMP-forming), EC 6.2.1.16
   ATP + CoA + Acetoacetate → PPi + AMP + H+ + Acetoacetyl-CoA  (cytosol_0)
   Genes: Aliivibrio_sp._A11_bc57__testmultiplegenomes.RAST.CDS.2561 or Aliivibrio_sp._A11_bc57__testmultiplegenomes.RAST.CDS.311 or Aliivibrio_sp._A11_bc57__testmultiplegenomes.RAST.CDS.1718 or Aliivibrio_sp._A11_bc57__testmultiplegenomes.RAST.CDS.2553

Biosynthesis of unsaturated fatty acids
1. Stearoyl CoA hydrolase, EC 3.1.2.2
   H2O + strcoa → CoA + H+ + ocdca  (cytosol_0)
   Genes: Aliivibrio_sp._A11_bc57__testmultiplegenomes.RAST.CDS.493

Tryptophan metabolism
1. rxn02989
   2-Amino-3-carboxymuconate semialdehyde → H2O + Quinolinate  (cytosol_0)
   Genes: unknown gene
2. Indole-3-acetamide amidohydrolase, EC 3.5.1.4
   H2O + Indole-3-acetamide → NH3 + Indoleacetate  (cytosol_0)
   Genes: Aliivibrio_sp._A11_bc57__testmultiplegenomes.RAST.CDS.1889

ophiobolin F biosynthesis
1. geranylgeranyl diphosphate isopentenyl diphosphate transtransferase, EC 2.5.1.81
   Isopentenyldiphosphate + Geranylgeranyl diphosphate → PPi + H+ + pendp  (cytosol_0)
   Genes: Aliivibrio_sp._A11_bc57__testmultiplegenomes.RAST.CDS.1999

long-chain fatty acid activation
1. acyl coenzyme A ligase, EC 6.2.1.3
   ATP + CoA + ocdca → PPi + AMP + H+ + strcoa  (cytosol_0)
   Genes: Aliivibrio_sp._A11_bc57__testmultiplegenomes.RAST.CDS.311 or Aliivibrio_sp._A11_bc57__testmultiplegenomes.RAST.CDS.2561 or Aliivibrio_sp._A11_bc57__testmultiplegenomes.RAST.CDS.2553 or Aliivibrio_sp._A11_bc57__testmultiplegenomes.RAST.CDS.1718
2. acyl coenzyme A ligase, EC 6.2.1.3
   ATP + CoA + Myristic acid → PPi + AMP + H+ + Myristoyl-CoA  (cytosol_0)
   Genes: Aliivibrio_sp._A11_bc57__testmultiplegenomes.RAST.CDS.311 or Aliivibrio_sp._A11_bc57__testmultiplegenomes.RAST.CDS.2561 or Aliivibrio_sp._A11_bc57__testmultiplegenomes.RAST.CDS.2553 or Aliivibrio_sp._A11_bc57__testmultiplegenomes.RAST.CDS.1718

Styrene degradation
1. AMID5, EC 3.5.1.4
   H2O + Acrylamide → NH3 + Acrylate  (cytosol_0)
   Genes: Aliivibrio_sp._A11_bc57__testmultiplegenomes.RAST.CDS.1889

beta-Alanine metabolism
1. 3 aminopropanal NAD plus oxidoreductase, EC 1.2.1.-, 1.2.1.19, 1.2.1.3
   NADH + 2 H+ + beta-Alanine ⇌ H2O + NAD + 3-Aminopropanal  (cytosol_0)
   Genes: Aliivibrio_sp._A11_bc57__testmultiplegenomes.RAST.CDS.1119 or Aliivibrio_sp._A11_bc57__testmultiplegenomes.RAST.CDS.340
2. Pantoate beta alanine ligase AMP forming, EC 6.3.2.1
   ATP + beta-Alanine + Pantoate → PPi + AMP + 2 H+ + PAN  (cytosol_0)
   Genes: Aliivibrio_sp._A11_bc57__testmultiplegenomes.RAST.CDS.2644

superpathway of histidine, purine, and pyrimidine biosynthesis
1. S dihydroorotate quinone oxidoreductase, EC 1.3.3.1, 1.3.5.2
   S-Dihydroorotate + Ubiquinone-8 → Orotate + Ubiquinol-8  (cytosol_0)
   Genes: Aliivibrio_sp._A11_bc57__testmultiplegenomes.RAST.CDS.880

9-decynoate biosynthesis
1. acyl-[acyl-carrier-protein] synthetase  (n-C10:0), EC 6.2.1.20
   ATP + Decanoate + ACP → PPi + AMP + H+ + Decanoyl-ACP  (cytosol_0)
   Genes: Aliivibrio_sp._A11_bc57__testmultiplegenomes.RAST.CDS.354 or (Aliivibrio_sp._A11_bc57__testmultiplegenomes.RAST.CDS.1394 or Aliivibrio_sp._A11_bc57__testmultiplegenomes.RAST.CDS.271 or Aliivibrio_sp._A11_bc57__testmultiplegenomes.RAST.CDS.1395 or Aliivibrio_sp._A11_bc57__testmultiplegenomes.RAST.CDS.300)

enterobacterial common antigen biosynthesis
1. dTDP-4-amino-4,6-dideoxy-D-galactose:2-oxoglutarate aminotransferase, EC 2.6.1.-, 2.6.1.33, 2.6.1.59
   2-Oxoglutarate + dTDP-4-amino-4,6-dideoxy-D-galactose ⇌ L-Glutamate + dTDP-4-oxo-6-deoxy-D-glucose  (cytosol_0)
   Genes: Aliivibrio_sp._A11_bc57__testmultiplegenomes.RAST.CDS.2101

superpathway of purine nucleotides de novo biosynthesis II
1. glycinamide ribonucleotide transformylase, EC 2.1.2.-
   ATP + Formate + GAR → ADP + Phosphate + H+ + N-Formyl-GAR  (cytosol_0)
   Genes: Aliivibrio_sp._A11_bc57__testmultiplegenomes.RAST.CDS.594

thiamine diphosphate biosynthesis I (E. coli)
1. thiamin phosphate synthase, EC 2.5.1.3
   2 H+ + 4-Amino-2-methyl-5-diphosphomethylpyrimidine + (2R,5Z)-4-methyl-5-[2-(phosphonatooxy)ethylidene]-2,5-dihydro-1,3-thiazole-2-carboxylate → CO2 + PPi + Thiamine phosphate  (cytosol_0)
   Genes: Aliivibrio_sp._A11_bc57__testmultiplegenomes.RAST.CDS.2226 or Aliivibrio_sp._A11_bc57__testmultiplegenomes.RAST.CDS.3366

base-degraded thiamine salvage
1. 4-amino-5-aminomethyl-2-methylpyrimidine aminohydrolase, EC 3.5.99.2
   H2O + H+ + (4-amino-2-methylpyrimidin-5-yl)methanaminium ⇌ NH3 + Toxopyrimidine  (cytosol_0)
   Genes: Aliivibrio_sp._A11_bc57__testmultiplegenomes.RAST.CDS.3364

thiazole biosynthesis II (aerobic bacteria)
1. ATP:[ThiS] adenylyltransferase, EC 2.7.7.73, 2.7.7.M15
   PPi + Adenylated-ThiS-Proteins → ATP + C-terminal Gly-Gly residue  (cytosol_0)
   Genes: Aliivibrio_sp._A11_bc57__testmultiplegenomes.RAST.CDS.2225
2. thiazole synthase, EC 2.8.1.10
   2 H2O + H+ + (2R,5Z)-4-methyl-5-[2-(phosphonatooxy)ethylidene]-2,5-dihydro-1,3-thiazole-2-carboxylate + C-terminal Gly-Gly residue → 1-deoxy-D-xylulose5-phosphate + Iminoglycine + C-terminal Gly-NH-CH(2)-C(O)SH residue  (cytosol_0)
   Genes: Aliivibrio_sp._A11_bc57__testmultiplegenomes.RAST.CDS.2223

bis(guanylyl molybdenum cofactor) biosynthesis
1. rxn41683_c0
   H+ + Molybdopterin + Mo-molybdopterin ⇌ H2O + bis(molybdenum cofactor)  (cytosol_0)
   Genes: Aliivibrio_sp._A11_bc57__testmultiplegenomes.RAST.CDS.736
2. rxn44539_c0, EC 2.7.7.77
   2 GTP + bis(molybdenum cofactor) ⇌ 2 PPi + bis(guanylyl molybdopterin) cofactor  (cytosol_0)
   Genes: Aliivibrio_sp._A11_bc57__testmultiplegenomes.RAST.CDS.736

L-lysine degradation VII
1. RXN-8243
   H2O2 + 2-Oxo-6-aminocaproate → H2O + CO2 + 5-Aminopentanoate  (cytosol_0)
   Genes: unknown gene

prenylated FMNH2 biosynthesis
1. rxn46694_c0, EC 2.5.1.129
   FMNH2 + DMAP ⇌ Phosphate + 3,3,4,5-tetramethyl-7-[(2S,3S,4R)-2,3,4-trihydroxy-5-(phosphonatooxy)pentyl]-2,3-dihydro-1H,7H-naphtho[1,8-fg]pteridine-9,11(8H,10H)-dione  (cytosol_0)
   Genes: Aliivibrio_sp._A11_bc57__testmultiplegenomes.RAST.CDS.2010

biotin biosynthesis II
1. L-lysine:8-amino-7-oxononanoate aminotransferase, EC 2.6.1.105
   L-Lysine + 8-Amino-7-oxononanoate ⇌ 7-8-Diaminononanoate + Allysine  (cytosol_0)
   Genes: Aliivibrio_sp._A11_bc57__testmultiplegenomes.RAST.CDS.3910

thiazole biosynthesis I (facultative anaerobic bacteria)
1. rxn42709_c0, EC 4.1.99.19
   NADPH + S-Adenosyl-L-methionine + L-Tyrosine ⇌ NADP + L-Methionine + p-Cresol + 5'-Deoxyadenosine + Iminoglycine  (cytosol_0)
   Genes: Aliivibrio_sp._A11_bc57__testmultiplegenomes.RAST.CDS.2222

guanylyl molybdenum cofactor biosynthesis
1. MobA, EC 2.7.7.77
   GTP + Mo-molybdopterin ⇌ PPi + MGD  (cytosol_0)
   Genes: Aliivibrio_sp._A11_bc57__testmultiplegenomes.RAST.CDS.736

pyruvate fermentation to acetate and lactate I
1. pyruvate:NAD+ 2-oxidoreductase (CoA-acetylating), EC 1.2.1.-, 1.2.1.M10, 1.2.4.1
   NAD + CoA + Pyruvate → NADH + CO2 + Acetyl-CoA  (cytosol_0)
   Genes: Aliivibrio_sp._A11_bc57__testmultiplegenomes.RAST.CDS.2516 or Aliivibrio_sp._A11_bc57__testmultiplegenomes.RAST.CDS.2634 or Aliivibrio_sp._A11_bc57__testmultiplegenomes.RAST.CDS.2636 or Aliivibrio_sp._A11_bc57__testmultiplegenomes.RAST.CDS.2635

S-methyl-5'-thioadenosine degradation III
1. S methyl 5 thioadenosine amidohydrolase, EC 3.5.4.31
   H2O + H+ + 5-Methylthioadenosine → NH3 + 5'-Deoxy-5'-methylthioinosine  (cytosol_0)
   Genes: Aliivibrio_sp._A11_bc57__testmultiplegenomes.RAST.CDS.902 or Aliivibrio_sp._A11_bc57__testmultiplegenomes.RAST.CDS.1050

bis(tungstenpterin) cofactor biosynthesis
1. tungstate transport via ABC system (periplasm), EC 7.3.2.g
   H2O [cytosol_0] + ATP [cytosol_0] + tungstate [extracellular_0] → ADP [cytosol_0] + Phosphate [cytosol_0] + H+ [cytosol_0] + tungstate [cytosol_0]
   Genes: Aliivibrio_sp._A11_bc57__testmultiplegenomes.RAST.CDS.737 or Aliivibrio_sp._A11_bc57__testmultiplegenomes.RAST.CDS.738 or Aliivibrio_sp._A11_bc57__testmultiplegenomes.RAST.CDS.739

methylerythritol phosphate pathway I
1. rxn43581_c0, EC 1.17.7.3
   H2O + 1-Hydroxy-2-methyl-2-butenyl 4-diphosphate + Oxidized-flavodoxins ⇌ 2 H+ + 2-C-methyl-D-erythritol2-4-cyclodiphosphate + Reduced-flavodoxins  (cytosol_0)
   Genes: Aliivibrio_sp._A11_bc57__testmultiplegenomes.RAST.CDS.1629

lipoate biosynthesis and incorporation III (Bacillus)
1. octanoyl:GcvH transferase, EC 2.3.1.181
   Octanoyl-ACP + Gcv-H ⇌ H+ + ACP + N(6)-octanoyl-L-lysine residue  (cytosol_0)
   Genes: Aliivibrio_sp._A11_bc57__testmultiplegenomes.RAST.CDS.1497

pyoverdine I biosynthesis
1. rxn42682_c0, EC 1.14.13.195
   NADPH + O2 + Ornithine ⇌ H2O + NADP + (2S)-2-azaniumyl-5-(hydroxyamino)pentanoate  (cytosol_0)
   Genes: Aliivibrio_sp._A11_bc57__testmultiplegenomes.RAST.CDS.2811

glycogen degradation I
1. maltodextrin phosphorylase, EC 2.4.1.1
   Phosphate + Maltotetraose → Glucose-1-phosphate + Amylotriose  (cytosol_0)
   Genes: Aliivibrio_sp._A11_bc57__testmultiplegenomes.RAST.CDS.3967

iron reduction and absorption
1. Fe2 plus NAD plus oxidoreductase, EC 1.16.1.7
   H+ + 2 Fe2+ + NAD ⇌ NADH + 2 fe3  (cytosol_0)
   Genes: unknown gene